Organism: Acinetobacter variabilis. Proteins placed by automatic annotation (unreviewed entries).

Sub-pathway: pyridoxal 5'-phosphate from pyridoxine 5'-phosphate
Step 1 of 1: pyridoxal 5'-phosphate synthase (EC 1.4.3.5). Genes: pdxH (F969_00871, N9P1H6)
  pyridoxine 5'-phosphate + O2 = pyridoxal 5'-phosphate + H2O2 [RHEA:15149]
  pyridoxamine 5'-phosphate + O2 + H2O = pyridoxal 5'-phosphate + H2O2 + NH4(+) [RHEA:15817]

Pathway: pyridoxal 5'-phosphate salvage (cofactor metabolism) in Acinetobacter variabilis.
